Organism: Secundilactobacillus odoratitofui DSM 19909 = JCM 15043. Proteins placed by automatic annotation (unreviewed entries).

Member: D-alanine--D-alanine ligase (EC 6.3.2.4). Genes: ddl (FD04_GL002038, A0A0R1LNV3)
  2 D-alanine + ATP = D-alanyl-D-alanine + ADP + phosphate + H(+) [RHEA:11224]
Member: UDP-N-acetylmuramate dehydrogenase (EC 1.3.1.98). Genes: murB (FD04_GL002319, A0A0R1LUM1)
  UDP-N-acetyl-alpha-D-muramate + NADP(+) = UDP-N-acetyl-3-O-(1-carboxyvinyl)-alpha-D-glucosamine + NADPH + H(+) [RHEA:12248]
Member: glutamate racemase (EC 5.1.1.3). Genes: murI (FD04_GL002109, A0A0R1LN93), murI (FD04_GL000303, A0A0R1LS09)
  L-glutamate = D-glutamate [RHEA:12813]
Member: UDP-N-acetylmuramoyl-L-alanine--D-glutamate ligase (EC 6.3.2.9). Genes: murD (FD04_GL001286, A0A0R1LZ29)
  UDP-N-acetyl-alpha-D-muramoyl-L-alanine + D-glutamate + ATP = UDP-N-acetyl-alpha-D-muramoyl-L-alanyl-D-glutamate + ADP + phosphate + H(+) [RHEA:16429]
Member: UDP-N-acetylglucosamine 1-carboxyvinyltransferase (EC 2.5.1.7). Genes: murA (FD04_GL002261, A0A0R1M2B7), murA (FD04_GL002361, A0A0R1M2E1)
  phosphoenolpyruvate + UDP-N-acetyl-alpha-D-glucosamine = UDP-N-acetyl-3-O-(1-carboxyvinyl)-alpha-D-glucosamine + phosphate [RHEA:18681]
Member: phospho-N-acetylmuramoyl-pentapeptide-transferase (EC 2.7.8.13). Genes: mraY (FD04_GL001287, A0A0R1M1C6)
  UDP-N-acetyl-alpha-D-muramoyl-L-alanyl-gamma-D-glutamyl-L-lysyl-D-alanyl-D-alanine + di-trans,octa-cis-undecaprenyl phosphate = Mur2Ac(oyl-L-Ala-gamma-D-Glu-L-Lys-D-Ala-D-Ala)-di-trans,octa-cis-undecaprenyl diphosphate + UMP [RHEA:21920]
Member: undecaprenyldiphospho-muramoylpentapeptide beta-N-acetylglucosaminyltransferase (EC 2.4.1.227). Genes: murG (FD04_GL001285, A0A0R1LS41)
  Mur2Ac(oyl-L-Ala-gamma-D-Glu-L-Lys-D-Ala-D-Ala)-di-trans,octa-cis-undecaprenyl diphosphate + UDP-N-acetyl-alpha-D-glucosamine = beta-D-GlcNAc-(1->4)-Mur2Ac(oyl-L-Ala-gamma-D-Glu-L-Lys-D-Ala-D-Ala)-di-trans,octa-cis-undecaprenyl diphosphate + UDP + H(+) [RHEA:23192]
Member: UDP-N-acetylmuramate--L-alanine ligase (EC 6.3.2.8). Genes: murC (FD04_GL000884, A0A0R1M1U6)
  UDP-N-acetyl-alpha-D-muramate + L-alanine + ATP = UDP-N-acetyl-alpha-D-muramoyl-L-alanine + ADP + phosphate + H(+) [RHEA:23372]
Member: UDP-N-acetylmuramoyl-tripeptide--D-alanyl-D-alanine ligase (EC 6.3.2.10). Genes: murF (FD04_GL002355, A0A0R1LZY9)
  D-alanyl-D-alanine + UDP-N-acetyl-alpha-D-muramoyl-L-alanyl-gamma-D-glutamyl-meso-2,6-diaminopimelate + ATP = UDP-N-acetyl-alpha-D-muramoyl-L-alanyl-gamma-D-glutamyl-meso-2,6-diaminopimeloyl-D-alanyl-D-alanine + ADP + phosphate + H(+) [RHEA:28374]
  UDP-N-acetyl-alpha-D-muramoyl-L-alanyl-gamma-D-glutamyl-L-lysine + D-alanyl-D-alanine + ATP = UDP-N-acetyl-alpha-D-muramoyl-L-alanyl-gamma-D-glutamyl-L-lysyl-D-alanyl-D-alanine + ADP + phosphate + H(+) [RHEA:16085]
Member: lipid II isoglutaminyl synthase (glutamine-hydrolyzing) (EC 6.3.5.13); glutaminase (EC 3.5.1.2). Genes: gatD (FD04_GL002281, A0A0R1LVQ6)
  beta-D-GlcNAc-(1->4)-Mur2Ac(oyl-L-Ala-gamma-D-Glu-L-Lys-D-Ala-D-Ala)-di-trans,octa-cis-undecaprenyl diphosphate + L-glutamine + ATP + H2O = beta-D-GlcNAc-(1->4)-Mur2Ac(oyl-L-Ala-D-isoglutaminyl-L-Lys-D-Ala-D-Ala)-di-trans,octa-cis-undecaprenyl diphosphate + L-glutamate + ADP + phosphate + H(+) [RHEA:57928]
  L-glutamine + H2O = L-glutamate + NH4(+) [RHEA:15889]
Member: lipid II isoglutaminyl synthase (glutamine-hydrolyzing) (EC 6.3.5.13). Genes: murT (FD04_GL002280, A0A0R1M6Y5)
  beta-D-GlcNAc-(1->4)-Mur2Ac(oyl-L-Ala-gamma-D-Glu-L-Lys-D-Ala-D-Ala)-di-trans,octa-cis-undecaprenyl diphosphate + L-glutamine + ATP + H2O = beta-D-GlcNAc-(1->4)-Mur2Ac(oyl-L-Ala-D-isoglutaminyl-L-Lys-D-Ala-D-Ala)-di-trans,octa-cis-undecaprenyl diphosphate + L-glutamate + ADP + phosphate + H(+) [RHEA:57928]
  beta-D-GlcNAc-(1->4)-Mur2Ac(oyl-L-Ala-gamma-D-O-P-Glu-L-Lys-D-Ala-D-Ala)-di-trans,octa-cis-undecaprenyl diphosphate + NH4(+) = beta-D-GlcNAc-(1->4)-Mur2Ac(oyl-L-Ala-D-isoglutaminyl-L-Lys-D-Ala-D-Ala)-di-trans,octa-cis-undecaprenyl diphosphate + phosphate + H(+) [RHEA:57932]
  beta-D-GlcNAc-(1->4)-Mur2Ac(oyl-L-Ala-gamma-D-Glu-L-Lys-D-Ala-D-Ala)-di-trans,octa-cis-undecaprenyl diphosphate + ATP = beta-D-GlcNAc-(1->4)-Mur2Ac(oyl-L-Ala-gamma-D-O-P-Glu-L-Lys-D-Ala-D-Ala)-di-trans,octa-cis-undecaprenyl diphosphate + ADP [RHEA:59488]
Other members. Genes: FD04_GL001867 (A0A0R1LTX9), FD04_GL002346 (A0A0R1LU81), FD04_GL001602 (A0A0R1LX55), murE (FD04_GL000773, A0A0R1LZ86), FD04_GL000381 (A0A0R1M467)

Pathway: peptidoglycan biosynthesis (cell wall biogenesis) in Secundilactobacillus odoratitofui DSM 19909 = JCM 15043.
